Protoporphyrin-IX biosynthesis in Besnoitia besnoiti

Class: Porphyrin-containing compound metabolism. Proteins placed by automatic annotation (unreviewed entries).

Sub-pathway: 5-aminolevulinate from glycine
Step 1 of 1: 5-aminolevulinate synthase (EC 2.3.1.37). Genes: BESB_084580 (A0A2A9M5N9)
  succinyl-CoA + glycine + H(+) = 5-aminolevulinate + CO2 + CoA [RHEA:12921]

Sub-pathway: coproporphyrinogen-III from 5-aminolevulinate
Step 1 of 4: porphobilinogen synthase (EC 4.2.1.24). Genes: BESB_013020 (A0A2A9MBC5)
  2 5-aminolevulinate = porphobilinogen + 2 H2O + H(+) [RHEA:24064]
Step 3 of 4: uroporphyrinogen-III synthase (EC 4.2.1.75). Genes: BESB_000050 (A0A2A9MNV7)
  hydroxymethylbilane = uroporphyrinogen III + H2O [RHEA:18965]
Step 4 of 4: uroporphyrinogen decarboxylase (EC 4.1.1.37). Genes: BESB_020150 (A0A2A9M4C6)
  uroporphyrinogen III + 4 H(+) = coproporphyrinogen III + 4 CO2 [RHEA:19865]
  uroporphyrinogen I + 4 H(+) = coproporphyrinogen I + 4 CO2 [RHEA:31239]

Not placed at a step:
Other members. Genes: BESB_062760 (A0A2A9MBZ2), BESB_037610 (A0A2A9MN69)
